Flavonoid biosynthesis - Olea europaea var. sylvestris (wild olive)
KEGG pathway oeu00941
Organism: Olea europaea var. sylvestris (wild olive) (Eukaryotes > Plants > Eudicots > Olive family)
Projected from a reference pathway through KEGG orthologs, so not all of it need apply to this organism.
Class: Metabolism > Biosynthesis of other secondary metabolites

[Flavonoid biosynthesis, naringenin => pelargonidin (module M00138, complete in this genome)]
1) Naringenin => Dihydrokaempferol. Naringenin + 2-Oxoglutarate + Oxygen <=> Dihydrokaempferol + Succinate + CO2 (R02444, EC 1.14.11.9). Catalysed by naringenin 3-dioxygenase: 111401282.
2) Dihydrokaempferol => cis-3,4-Leucopelargonidin. cis-3,4-Leucopelargonidin + NADP+ <=> Dihydrokaempferol + NADPH + H+ (R03123, EC 1.1.1.219). Catalysed by bifunctional dihydroflavonol 4-reductase/flavanone 4-reductase: 111409594.
3) cis-3,4-Leucopelargonidin => Pelargonidin. cis-3,4-Leucopelargonidin + 2-Oxoglutarate + Oxygen <=> Pelargonidin + Succinate + CO2 + 2 H2O (R04276, EC 1.14.20.4). Catalysed by anthocyanidin synthase: 111368826.

[Flavanone biosynthesis, p-coumaroyl-CoA => liquiritigenin (module M00940, partly present)]
1) p-Coumaroyl-CoA => Isoliquiritigenin. p-Coumaroyl-CoA + 3 Malonyl-CoA + NADPH + H+ <=> Isoliquiritigenin + 4 CoA + 3 CO2 + NADP+ + H2O (R06568, EC 2.3.1.170). Catalysed by chalcone synthase: 111374392, 111374393, 111379443, 111393361.
2) Isoliquiritigenin <=> Liquiritigenin (R06556, EC 5.5.1.6). Catalysed by chalcone isomerase: 111387047.

[Further reactions]
- Naringenin => Eriodictyol. Naringenin + [Reduced NADPH---hemoprotein reductase] + Oxygen <=> Eriodictyol + [Oxidized NADPH---hemoprotein reductase] + H2O (R02442, EC 1.14.14.82). Catalysed by flavonoid 3'-monooxygenase: 111401587.
- Eriodictyol => Taxifolin. Eriodictyol + 2-Oxoglutarate + Oxygen <=> Taxifolin + Succinate + CO2 (R03640, EC 1.14.11.9). Catalysed by naringenin 3-dioxygenase: 111401282.
- Taxifolin => Quercetin. Taxifolin + 2-Oxoglutarate + Oxygen <=> Quercetin + Succinate + CO2 + H2O (R02160, EC 1.14.20.6). Catalysed by flavonol synthase: 111397470, 111409089.
- Taxifolin => Leucocyanidin. Leucocyanidin + NADP+ <=> Taxifolin + NADPH + H+ (R03636, EC 1.1.1.219). Catalysed by bifunctional dihydroflavonol 4-reductase/flavanone 4-reductase: 111409594.
- Leucocyanidin => Cyanidin. Cyanidin + Succinate + CO2 + 2 H2O <=> Leucocyanidin + 2-Oxoglutarate + Oxygen + H+ (R05036, EC 1.14.20.4). Catalysed by anthocyanidin synthase: 111368826.
- Leucocyanidin => Taxifolin. Leucocyanidin + 2-Oxoglutarate + Oxygen <=> Taxifolin + Succinate + CO2 + H2O (R05723, EC 1.14.20.4). Catalysed by anthocyanidin synthase: 111368826.
- Dihydromyricetin => Leucodelphinidin. Leucodelphinidin + NADP+ <=> Dihydromyricetin + NADPH + H+ (R05038, EC 1.1.1.219). Catalysed by bifunctional dihydroflavonol 4-reductase/flavanone 4-reductase: 111409594.
- Leucodelphinidin => Delphinidin. Delphinidin + Succinate + CO2 + 2 H2O <=> Leucodelphinidin + 2-Oxoglutarate + Oxygen + H+ (R05037, EC 1.14.20.4). Catalysed by anthocyanidin synthase: 111368826.
- Leucodelphinidin => (+)-Gallocatechin. Leucodelphinidin + NADPH + H+ <=> (+)-Gallocatechin + NADP+ + H2O (R06533, EC 1.17.1.3). Catalysed by leucoanthocyanidin reductase: 111369334.
- Dihydromyricetin => Myricetin. Dihydromyricetin + 2-Oxoglutarate + Oxygen <=> Myricetin + Succinate + CO2 + H2O (R06539, EC 1.14.20.6). Catalysed by flavonol synthase: 111397470, 111409089.
- Leucocyanidin => (+)-Catechin. Leucocyanidin + NADPH + H+ <=> (+)-Catechin + NADP+ + H2O (R06532, EC 1.17.1.3). Catalysed by leucoanthocyanidin reductase: 111369334.
- Eriodictyol => Luteoforol. Luteoforol + NADP+ <=> Eriodictyol + NADPH + H+ (R04901, EC 1.1.1.234). Catalysed by bifunctional dihydroflavonol 4-reductase/flavanone 4-reductase: 111409594.
- Pentahydroxyflavanone => Dihydromyricetin. Pentahydroxyflavanone + 2-Oxoglutarate + Oxygen <=> Dihydromyricetin + Succinate + CO2 (R05039, EC 1.14.11.9). Catalysed by naringenin 3-dioxygenase: 111401282.
- Eriodictyol => Luteolin. Eriodictyol + [Reduced NADPH---hemoprotein reductase] + Oxygen <=> Luteolin + [Oxidized NADPH---hemoprotein reductase] + 2 H2O (R12279, EC 1.14.19.76). Catalysed by flavone synthase II: 111402974.
- Apigenin => Luteolin. Apigenin + [Reduced NADPH---hemoprotein reductase] + Oxygen <=> Luteolin + [Oxidized NADPH---hemoprotein reductase] + H2O (R06537, EC 1.14.14.82). Catalysed by flavonoid 3'-monooxygenase: 111401587.
- Naringenin => Apiforol. Naringenin + NADPH + H+ <=> Apiforol + NADP+ (R06610, EC 1.1.1.234). Catalysed by bifunctional dihydroflavonol 4-reductase/flavanone 4-reductase: 111409594.
- Naringenin => Apigenin. Naringenin + [Reduced NADPH---hemoprotein reductase] + Oxygen <=> Apigenin + [Oxidized NADPH---hemoprotein reductase] + 2 H2O (R12278, EC 1.14.19.76). Catalysed by flavone synthase II: 111402974.
- Dihydrokaempferol => Taxifolin. Dihydrokaempferol + [Reduced NADPH---hemoprotein reductase] + Oxygen <=> Taxifolin + [Oxidized NADPH---hemoprotein reductase] + H2O (R03124, EC 1.14.14.82). Catalysed by flavonoid 3'-monooxygenase: 111401587.
- Dihydrokaempferol => Kaempferol. Dihydrokaempferol + 2-Oxoglutarate + Oxygen <=> Kaempferol + Succinate + CO2 + H2O (R03126, EC 1.14.20.6). Catalysed by flavonol synthase: 111397470, 111409089.
- Kaempferol => Quercetin. Kaempferol + [Reduced NADPH---hemoprotein reductase] + Oxygen <=> Quercetin + [Oxidized NADPH---hemoprotein reductase] + H2O (R06538, EC 1.14.14.82). Catalysed by flavonoid 3'-monooxygenase: 111401587.
- cis-3,4-Leucopelargonidin => Dihydrokaempferol. cis-3,4-Leucopelargonidin + 2-Oxoglutarate + Oxygen <=> Dihydrokaempferol + Succinate + CO2 + H2O (R06540, EC 1.14.20.4). Catalysed by anthocyanidin synthase: 111368826.
- cis-3,4-Leucopelargonidin => Afzelechin. cis-3,4-Leucopelargonidin + NADPH + H+ <=> Afzelechin + NADP+ + H2O (R06615, EC 1.17.1.3). Catalysed by leucoanthocyanidin reductase: 111369334.
- p-Coumaroyl-CoA => Naringenin chalcone. p-Coumaroyl-CoA + 3 Malonyl-CoA <=> Naringenin chalcone + 4 CoA + 3 CO2 (R01613, EC 2.3.1.74). Catalysed by chalcone synthase: 111374392, 111374393, 111379443, 111393361.
- Naringenin chalcone => Naringenin. Naringenin <=> Naringenin chalcone (R02446, EC 5.5.1.6). Catalysed by chalcone isomerase: 111387047.
- p-Coumaroyl-CoA => 4-Coumaroylshikimate. p-Coumaroyl-CoA + Shikimate <=> CoA + 4-Coumaroylshikimate (R02416, EC 2.3.1.133). Catalysed by shikimate O-hydroxycinnamoyltransferase: 111382475, 111397170, 111403060, 111380387, 111396239, 111377116, 111377122, 111390675, 111391849, 111403373, 111406772, 111404589, 111404591, 111397779, 111379817, 111368470, 111375382, 111403793, 111381127.
- 4-Coumaroylshikimate => 5-O-Caffeoylshikimic acid. 4-Coumaroylshikimate + [Reduced NADPH---hemoprotein reductase] + Oxygen <=> 5-O-Caffeoylshikimic acid + [Oxidized NADPH---hemoprotein reductase] + H2O (R06582, EC 1.14.14.96). Catalysed by 5-O-(4-coumaroyl)-D-quinate 3'-monooxygenase: 111391169, 111401521.
- 5-O-Caffeoylshikimic acid => Caffeoyl-CoA. 5-O-Caffeoylshikimic acid + CoA <=> Caffeoyl-CoA + Shikimate (R07433, EC 2.3.1.133). Catalysed by shikimate O-hydroxycinnamoyltransferase: 111382475, 111397170, 111403060, 111380387, 111396239, 111377116, 111377122, 111390675, 111391849, 111403373, 111406772, 111404589, 111404591, 111397779, 111379817, 111368470, 111375382, 111403793, 111381127.
- Caffeoyl-CoA => Feruloyl-CoA. S-Adenosyl-L-methionine + Caffeoyl-CoA <=> S-Adenosyl-L-homocysteine + Feruloyl-CoA (R01942, EC 2.1.1.104). Catalysed by caffeoyl-CoA O-methyltransferase: 111387945, 111391870, 111392356, 111366375, 111411999.
- Feruloyl-CoA => Homoeriodictyol chalcone. Feruloyl-CoA + 3 Malonyl-CoA <=> Homoeriodictyol chalcone + 4 CoA + 3 CO2 (R07989, EC 2.3.1.74). Catalysed by chalcone synthase: 111374392, 111374393, 111379443, 111393361.
- Caffeoyl-CoA => Eriodictyol chalcone. Caffeoyl-CoA + 3 Malonyl-CoA <=> Eriodictyol chalcone + 4 CoA + 3 CO2 (R07988, EC 2.3.1.74). Catalysed by chalcone synthase: 111374392, 111374393, 111379443, 111393361.
- p-Coumaroyl-CoA => p-Coumaroyl quinic acid. p-Coumaroyl-CoA + Quinate <=> CoA + p-Coumaroyl quinic acid (R07432, EC 2.3.1.133). Catalysed by shikimate O-hydroxycinnamoyltransferase: 111382475, 111397170, 111403060, 111380387, 111396239, 111377116, 111377122, 111390675, 111391849, 111403373, 111406772, 111404589, 111404591, 111397779, 111379817, 111368470, 111375382, 111403793, 111381127.
- p-Coumaroyl quinic acid => Chlorogenate. p-Coumaroyl quinic acid + [Reduced NADPH---hemoprotein reductase] + Oxygen <=> Chlorogenate + [Oxidized NADPH---hemoprotein reductase] + H2O (R04342, EC 1.14.14.96). Catalysed by 5-O-(4-coumaroyl)-D-quinate 3'-monooxygenase: 111391169, 111401521.
- Chlorogenate => Caffeoyl-CoA. Caffeoyl-CoA + Quinate <=> CoA + Chlorogenate (R01945, EC 2.3.1.133). Catalysed by shikimate O-hydroxycinnamoyltransferase: 111382475, 111397170, 111403060, 111380387, 111396239, 111377116, 111377122, 111390675, 111391849, 111403373, 111406772, 111404589, 111404591, 111397779, 111379817, 111368470, 111375382, 111403793, 111381127.
- Dihydro-4-coumaroyl-CoA => Phloretin. Dihydro-4-coumaroyl-CoA + 3 Malonyl-CoA <=> Phloretin + 4 CoA + 3 CO2 (R12117, EC 2.3.1.74). Catalysed by chalcone synthase: 111374392, 111374393, 111379443, 111393361.
- Butein <=> Butin (R07995, EC 5.5.1.6). Catalysed by chalcone isomerase: 111387047.
- Butin => Fustin. Butin + 2-Oxoglutarate + Oxygen <=> Fustin + Succinate + CO2 (R07997, EC 1.14.11.9). Catalysed by naringenin 3-dioxygenase: 111401282.
- Fustin => Fisetinidol-4beta-ol. Fisetinidol-4beta-ol + NADP+ <=> Fustin + NADPH + H+ (R07999, EC 1.1.1.219). Catalysed by bifunctional dihydroflavonol 4-reductase/flavanone 4-reductase: 111409594.
- Liquiritigenin => Garbanzol. Liquiritigenin + 2-Oxoglutarate + Oxygen <=> Garbanzol + Succinate + CO2 (R07996, EC 1.14.11.9). Catalysed by naringenin 3-dioxygenase: 111401282.
- Garbanzol => 5-Deoxyleucopelargonidin. 5-Deoxyleucopelargonidin + NADP+ <=> Garbanzol + NADPH + H+ (R07998, EC 1.1.1.219). Catalysed by bifunctional dihydroflavonol 4-reductase/flavanone 4-reductase: 111409594.
- Garbanzol => Fustin. Garbanzol + [Reduced NADPH---hemoprotein reductase] + Oxygen <=> Fustin + [Oxidized NADPH---hemoprotein reductase] + H2O (R08032, EC 1.14.14.82). Catalysed by flavonoid 3'-monooxygenase: 111401587.
- Liquiritigenin => Butin. Liquiritigenin + [Reduced NADPH---hemoprotein reductase] + Oxygen <=> Butin + [Oxidized NADPH---hemoprotein reductase] + H2O (R08002, EC 1.14.14.82). Catalysed by flavonoid 3'-monooxygenase: 111401587.
- Liquiritigenin => 7,4'-Dihydroxyflavone. Liquiritigenin + [Reduced NADPH---hemoprotein reductase] + Oxygen <=> 7,4'-Dihydroxyflavone + [Oxidized NADPH---hemoprotein reductase] + 2 H2O (R12277, EC 1.14.19.76). Catalysed by flavone synthase II: 111402974.
- Cinnamoyl-CoA => Pinocembrin chalcone. Cinnamoyl-CoA + 3 Malonyl-CoA <=> Pinocembrin chalcone + 4 CoA + 3 CO2 (R07987, EC 2.3.1.74). Catalysed by chalcone synthase: 111374392, 111374393, 111379443, 111393361.
- Pinocembrin chalcone <=> Pinocembrin (R07990, EC 5.5.1.6). Catalysed by chalcone isomerase: 111387047.
- Pinocembrin => Pinobanksin. Pinocembrin + 2-Oxoglutarate + Oxygen <=> Pinobanksin + Succinate + CO2 (R07993, EC 1.14.11.9). Catalysed by naringenin 3-dioxygenase: 111401282.
- Pinobanksin => Galangin. Pinobanksin + 2-Oxoglutarate + Oxygen <=> Galangin + Succinate + CO2 + H2O (R08082, EC 1.14.20.6). Catalysed by flavonol synthase: 111397470, 111409089.
- Cinnamoyl-CoA => p-Coumaroyl-CoA. Cinnamoyl-CoA + [Reduced NADPH---hemoprotein reductase] + Oxygen <=> p-Coumaroyl-CoA + [Oxidized NADPH---hemoprotein reductase] + H2O (R08815, EC 1.14.14.91). Catalysed by trans-cinnamate 4-monooxygenase: 111377181, 111372687, 111393218.

[Modules complete in this genome]
- Flavanone biosynthesis, phenylalanine => naringenin (M00137)
- Flavonoid biosynthesis, naringenin => pelargonidin (M00138)
